Organism: Mus musculus (translated from human by orthology)
Evidence: text mining, prediction, high-throughput screens or automatic expansion of pathway diagrams; not curated as such by hand

Text-mined or predicted regulation:
1. Hif1a (Hypoxia-inducible factor 1-alpha) induces transcription of [this gene product] [ExTRI, GEREDB; PMID 19738050, 23840432]
2. Epas1 (Endothelial PAS domain-containing protein 1) induces transcription of [this gene product] [ExTRI; PMID 23840432]
3. Gsc (Homeobox protein goosecoid) induces transcription of [this gene product] [ExTRI; PMID 22945648]
4. Hnf1b (Hepatocyte nuclear factor 1-beta) induces transcription of [this gene product] [ExTRI; PMID 21703267]
5. Myb induces transcription of [this gene product] [ExTRI; PMID 7523384]
6. Peg3 (Paternally-expressed gene 3 protein) induces transcription of [this gene product] [ExTRI; PMID 11292838]
7. Smad6 (SMAD family member 6) represses transcription of [this gene product] [GEREDB; PMID 20196115]
8. Smad7 (SMAD family member 7) represses transcription of [this gene product] [GEREDB; PMID 20196115]
9. Transcription factors without a cited paper, each regulates transcription of [this gene product]: Cebpa, Ctcf, Egr1, Hnf4a, Mitf, Prdm14, Runx1, Spi1, Stat1, Tal1, Tfap2c [PAZAR, DoRothEA confidence D]; Elf3, Hoxa9, Kmt2a, Meis1, Nanog, Pgr, Pou5f1, Sox10, Sox11 [ReMap, DoRothEA confidence D]; Foxa1 [ARACNe-GTEx, PAZAR, DoRothEA confidence D]; Gata3 [JASPAR, PAZAR, DoRothEA confidence C]

Target: Prom1
Identifier: A0A0G2JG30